Galactose metabolism in Francisella frigiditurris

Class: Carbohydrate metabolism. Proteins placed by automatic annotation (unreviewed entries).

Member: UDP-glucose--hexose-1-phosphate uridylyltransferase (EC 2.7.7.12). Genes: galT (KX01_1438, A0A1J0KW48)
  alpha-D-galactose 1-phosphate + UDP-alpha-D-glucose = alpha-D-glucose 1-phosphate + UDP-alpha-D-galactose [RHEA:13989]
Member: UDP-glucose 4-epimerase (EC 5.1.3.2). Genes: galE (KX01_1111, A0A1J0KU74)
  UDP-alpha-D-glucose = UDP-alpha-D-galactose [RHEA:22168]
